Organism: Eragrostis curvula
Source: MapMan bin assignment (PLAZA 5.0)

Genes assigned to this bin (2):
- EJB05_18817
- EJB05_53576

MapMan bin: Coenzyme metabolism > tetrapyrrol biosynthesis > heme biosynthesis and modification > phytochromobilin synthase
Identifier: 7.12.5.3
Parent bin: Coenzyme metabolism > tetrapyrrol biosynthesis > heme biosynthesis and modification
